EMBL GEMs Pantoea septica LMG 5345: Alanine and Aspartate Metabolism
Organism: Pantoea septica LMG 5345
8 reactions and 12 genes.
The model file names no subsystems; reactions are grouped by the subsystem or pathway that their identifiers have in BiGG, VMH, KEGG or MetaCyc, so a group may be only a fragment of its pathway.

1. Alanine racemase (ALAR), EC 5.1.1.1
   L-Alanine ⇌ D-Alanine  (cytosol)
   Genes: WP_084883724.1

2. D-Amino acid dehydrogenase (DAAD), EC 1.4.99.1
   D-Alanine + FAD + H2O → FADH2 + Ammonium + Pyruvate  (cytosol)
   Genes: WP_084883727.1

3. L-alanine transaminase (ALATA_L), EC 2.6.1.2
   2-Oxoglutarate + L-Alanine ⇌ L-Glutamate + Pyruvate  (cytosol)
   Genes: WP_033791642.1 or WP_033791712.1 or WP_084885945.1

4. Aspartate transaminase (ASPTA), EC 2.6.1.1
   2-Oxoglutarate + L-Aspartate ⇌ L-Glutamate + Oxaloacetate  (cytosol)
   Genes: WP_084884076.1 or WP_084884296.1 or WP_084884985.1

5. L-asparaginase (ASNNpp), EC 3.5.1.38
   L-Asparagine + H2O → L-Aspartate + Ammonium  (periplasm)
   Genes: WP_033791185.1

6. L-asparaginase (ASNN), EC 3.5.1.38
   L-Asparagine + H2O → L-Aspartate + Ammonium  (cytosol)
   Genes: WP_033789209.1 or WP_033791185.1

7. Asparagine synthase (glutamine-hydrolysing) (ASNS1), EC 6.3.5.4
   L-Aspartate + ATP + L-Glutamine + H2O → AMP + L-Asparagine + L-Glutamate + H+ + Diphosphate  (cytosol)
   Genes: WP_084885326.1

8. L-aspartase (ASPT), EC 4.3.1.1
   L-Aspartate → Fumarate + Ammonium  (cytosol)
   Genes: WP_033793295.1